# Ivd
Organism: Rattus norvegicus (translated from human by orthology)
Evidence: text mining, prediction, high-throughput screens or automatic expansion of pathway diagrams; not curated as such by hand
Identifier: P12007
Protein name: Isovaleryl-CoA dehydrogenase, mitochondrial

Text-mined or predicted regulation:
1. Transcription factors without a cited paper, each regulates transcription of Ivd: A0A8I5ZMQ8, A6IHU9, Egr1, Esr1, Ets1, Foxp1, Hnf4a, Tal1, Tfap2c [PAZAR, DoRothEA confidence D]; Satb1, Zhx2 [ReMap, DoRothEA confidence D]